Organism: Allocoleopsis franciscana PCC 7113. Proteins placed by automatic annotation (unreviewed entries).

Member: fructose-bisphosphatase (EC 3.1.3.11); sedoheptulose-bisphosphatase (EC 3.1.3.37). Genes: Mic7113_5723 (K9WMD1)
  beta-D-fructose 1,6-bisphosphate + H2O = beta-D-fructose 6-phosphate + phosphate [RHEA:11064]
  D-sedoheptulose 1,7-bisphosphate + H2O = D-sedoheptulose 7-phosphate + phosphate [RHEA:17461]

Pathway: Calvin cycle (carbohydrate biosynthesis) in Allocoleopsis franciscana PCC 7113.
